Organism: Glycine max
Source: MapMan bin assignment (MapMan store resource 533)

Genes assigned to this bin (1):
- LOC100801335 (double-strand break repair protein MRE11)

MapMan bin: DNA damage response > DNA damage sensing and signalling > ATM pathway > MRN damage sensor complex > component MRE11
Identifier: 14.1.1.1.1
Parent bin: DNA damage response > DNA damage sensing and signalling > ATM pathway > MRN damage sensor complex
